A KEGG organism pathway
Organism: Salipiger sp. CCB-MM3 (Prokaryotes > Bacteria > Alphaproteobacteria > Salipiger)
Genes are placed on KEGG's reference pathway by orthology. The organism may not use every step.

## Reactions
- Phenol => Catechol. Phenol + Oxygen + NADPH + H+ <=> Catechol + NADP+ + H2O (R00815, EC 1.14.13.7). Catalysed by phenol 2-monooxygenase (NADPH): AYJ57_10090.
- Benzonitrile => Benzoate. Benzonitrile + 2 H2O <=> Benzoate + Ammonia (R05591, EC 3.5.5.1). Catalysed by nitrilase: AYJ57_17480, AYJ57_18340, AYJ57_17515.
- Benzonitrile => Benzamide. Benzonitrile + H2O <=> Benzamide (R05596, EC 4.2.1.84). Catalysed by nitrile hydratase subunit alpha: AYJ57_17745; nitrile hydratase subunit beta: AYJ57_17740.
- Benzamide => Benzoate. Benzamide + H2O <=> Benzoate + Ammonia (R05590, EC 3.5.1.4). Catalysed by amidase: AYJ57_18760, AYJ57_03335, AYJ57_17725, AYJ57_17770, AYJ57_23875.
- 2-Pyrone-4,6-dicarboxylate => (1E)-4-Oxobut-1-ene-1,2,4-tricarboxylate. 2-Pyrone-4,6-dicarboxylate + H2O <=> (1E)-4-Oxobut-1-ene-1,2,4-tricarboxylate (R04277, EC 3.1.1.57). Catalysed by 2-pyrone-4,6-dicarboxylate lactonase: AYJ57_14085.
- 3-Hydroxy-5-oxohexanoate => 3-Hydroxy-5-oxohexanoyl-CoA. 3-Hydroxy-5-oxohexanoate + Acetyl-CoA <=> 3-Hydroxy-5-oxohexanoyl-CoA + Acetate (R07832, EC 2.8.3.8). Catalysed by acetate CoA/acetoacetate CoA-transferase alpha subunit: AYJ57_07970; acetate CoA/acetoacetate CoA-transferase beta subunit: AYJ57_07975.

Name of this pathway: Aminobenzoate degradation - Salipiger sp. CCB-MM3
KEGG pathway yan00627
Class: Metabolism > Xenobiotics biodegradation and metabolism
